L-valine biosynthesis in Leptospira ognonensis

Class: Amino-acid biosynthesis. Proteins placed by automatic annotation (unreviewed entries).

Sub-pathway: L-valine from pyruvate
Step 1 of 4: acetolactate synthase (EC 2.2.1.6). Genes: ilvN (EHQ58_11705, A0A4R9JXW4), ilvB (EHQ58_11700, A0A4R9JZD8), ilvB (EHQ58_05795, A0A4R9K997)
  2 pyruvate + H(+) = (2S)-2-acetolactate + CO2 [RHEA:25249]
Step 2 of 4: ketol-acid reductoisomerase (NADP(+)) (EC 1.1.1.86); ketol-acid reductoisomerase [NAD(P)(+)] (EC 1.1.1.383). Genes: ilvC (EHQ58_08695, A0A4R9K369)
  (2R)-2,3-dihydroxy-3-methylbutanoate + NADP(+) = (2S)-2-acetolactate + NADPH + H(+) [RHEA:22068]
  (2R,3R)-2,3-dihydroxy-3-methylpentanoate + NADP(+) = (S)-2-ethyl-2-hydroxy-3-oxobutanoate + NADPH + H(+) [RHEA:13493]
Step 3 of 4: dihydroxy-acid dehydratase (EC 4.2.1.9). Genes: ilvD (EHQ58_00885, A0A4R9KCY9)
  (2R)-2,3-dihydroxy-3-methylbutanoate = 3-methyl-2-oxobutanoate + H2O [RHEA:24809]
  (2R,3R)-2,3-dihydroxy-3-methylpentanoate = (S)-3-methyl-2-oxopentanoate + H2O [RHEA:27694]
Step 4 of 4: branched-chain-amino-acid transaminase (EC 2.6.1.42). Genes: ilvE (EHQ58_01570, A0A4R9K934)
  L-leucine + 2-oxoglutarate = 4-methyl-2-oxopentanoate + L-glutamate [RHEA:18321]
  L-valine + 2-oxoglutarate = 3-methyl-2-oxobutanoate + L-glutamate [RHEA:24813]
  L-isoleucine + 2-oxoglutarate = (S)-3-methyl-2-oxopentanoate + L-glutamate [RHEA:24801]
